Erythropoietin activates Phosphoinositide-3-kinase (PI3K)

Organism: Mus musculus
Source: Reactome R-MMU-9027276; GO: positive regulation of phosphatidylinositol 3-kinase/protein kinase B signal transduction (GO:0051897)

Inferred computationally, by protein orthology, from the curated human pathway; names of forms and residue numbers follow that pathway's proteins.

PMID: 12506011, 15149544, 25887776

Part of: Signaling by Erythropoietin

Steps, following the curated links (steps without a link are placed after those that make their inputs):

(1) EPO:phospho-EPOR:phospho-JAK2:LYN:IRS2 binds GAB1
Equation: EPO:p-8Y-EPOR:p-12Y-JAK2:LYN:IRS2 [plasma membrane] + GAB1 [cytosol] -> EPO:p-8Y-EPOR:p-12Y-JAK2:LYN:IRS2:GAB1 [plasma membrane]
Where:
  EPO:p-8Y-EPOR:p-12Y-JAK2:LYN:IRS2 = complex of p-8Y-EPOR:p-12Y-JAK2:LYN:IRS2, EPO
  p-8Y-EPOR:p-12Y-JAK2:LYN:IRS2 = complex of 2 p-12Y-JAK2 (Jak2), 2 Lyn, 2 phospho-Epor, 2 IRS2
  p-12Y-JAK2 (Jak2): with O4'-phospho-L-tyrosine at 868, O4'-phospho-L-tyrosine at 966, O4'-phospho-L-tyrosine at 972, O4'-phospho-L-tyrosine at 1008, O4'-phospho-L-tyrosine at 813, O4'-phospho-L-tyrosine at 119, O4'-phospho-L-tyrosine at 221, O4'-phospho-L-tyrosine at 372, O4'-phospho-L-tyrosine at 373, O4'-phospho-L-tyrosine at 570, O4'-phospho-L-tyrosine at 637, O4'-phospho-L-tyrosine at 1007
  phospho-Epor: with O4'-phospho-L-tyrosine at 368, O4'-phospho-L-tyrosine at 426, O4'-phospho-L-tyrosine at 454, O4'-phospho-L-tyrosine at 456, O4'-phospho-L-tyrosine at 468, O4'-phospho-L-tyrosine at 485, O4'-phospho-L-tyrosine at 489, O4'-phospho-L-tyrosine at 504
  EPO:p-8Y-EPOR:p-12Y-JAK2:LYN:IRS2:GAB1 = complex of EPO:p-8Y-EPOR:p-12Y-JAK2:LYN:IRS2, GAB1
PMID: 15644415, 12506011, 10455108

(2) JAK2 phosphorylates GAB1 in EPO:phospho-EPOR:phospho-JAK2:LYN:IRS2:GAB1
Equation: EPO:p-8Y-EPOR:p-12Y-JAK2:LYN:IRS2:GAB1 [plasma membrane] + ATP [cytosol] -> EPO:p-8Y-EPOR:p-12Y-JAK2:LYN:IRS2:p-Y-GAB1 [plasma membrane] + ADP [cytosol]
Catalysed by: EPO:p-8Y-EPOR:p-12Y-JAK2:LYN:IRS2:GAB1 [plasma membrane], protein tyrosine kinase activity (active unit: p-12Y-JAK2 (Jak2)) (EC 2.7.10.2)
Where:
  EPO:p-8Y-EPOR:p-12Y-JAK2:LYN:IRS2:p-Y-GAB1 = complex of EPO:p-8Y-EPOR:p-12Y-JAK2:LYN:IRS2, phospho-Gab1 {O4'-phospho-L-tyrosine}
PMID: 10194437, 10455108, 12506011, 19665053
Next: step 3

(3) EPO:phospho-EPOR:phospho-JAK2:LYN:IRS2:phospho-GAB1 binds PI3K
Equation: PI3K alpha, gamma [cytosol] + EPO:p-8Y-EPOR:p-12Y-JAK2:LYN:IRS2:p-Y-GAB1 [plasma membrane] -> EPO:p-8Y-EPOR:p-12Y-JAK2:LYN:IRS2:p-Y-GAB1:PI3K [plasma membrane]
Where:
  PI3K alpha, gamma = any of PIK3CA:PIK3R1, PIK3CB:PIK3R1, PIK3CD:PIK3R1, PIK3CG:PIK3R5
  PIK3CA:PIK3R1 = complex of PIK3R1, Pik3ca
  PIK3CB:PIK3R1 = complex of PIK3CB, PIK3R1
  PIK3CD:PIK3R1 = complex of PIK3CD, PIK3R1
  PIK3CG:PIK3R5 = complex of Pik3cg, PIK3R5
  EPO:p-8Y-EPOR:p-12Y-JAK2:LYN:IRS2:p-Y-GAB1:PI3K = complex of PI3K alpha, gamma, EPO:p-8Y-EPOR:p-12Y-JAK2:LYN:IRS2:p-Y-GAB1
PMID: 10194437, 12506011, 10455108
Next: step 6

(4) EPO:phospho-EPOR:phospho-JAK2:LYN:IRS2 phosphorylates IRS2
Equation: EPO:p-8Y-EPOR:p-12Y-JAK2:LYN:IRS2 [plasma membrane] + ATP [cytosol] -> EPO:p-8Y-EPOR:p-12Y-JAK2:LYN:p-Y-IRS2 [plasma membrane] + ADP [cytosol]
Catalysed by: EPO:p-8Y-EPOR:p-12Y-JAK2:LYN:IRS2 [plasma membrane], protein tyrosine kinase activity (EC 2.7.10.2)
Where:
  EPO:p-8Y-EPOR:p-12Y-JAK2:LYN:p-Y-IRS2 = complex of p-8Y-EPOR:p-12Y-JAK2:LYN:p-Y-IRS2, EPO
  p-8Y-EPOR:p-12Y-JAK2:LYN:p-Y-IRS2 = complex of 2 p-12Y-JAK2 (Jak2), 2 Lyn, 2 phospho-Epor, 2 phospho-Irs2
  phospho-Irs2: with O4'-phospho-L-tyrosine
PMID: 9334184, 12506011
Next: step 5

(5) EPO:phospho-EPOR:phospho-JAK2:LYN:phospho-IRS2 binds PI3K
Equation: EPO:p-8Y-EPOR:p-12Y-JAK2:LYN:p-Y-IRS2 [plasma membrane] + PI3K alpha, gamma [cytosol] -> EPO:p-8Y-EPOR:p-12Y-JAK2:LYN:p-Y-IRS2:PI3K [plasma membrane]
Where:
  EPO:p-8Y-EPOR:p-12Y-JAK2:LYN:p-Y-IRS2:PI3K = complex of EPO:p-8Y-EPOR:p-12Y-JAK2:LYN:p-Y-IRS2, PI3K alpha, gamma
PMID: 11598010, 12506011
Next: step 6

(6) EPOR-associated PI3K phosphorylates PIP2 to PIP3
Equation: ATP [cytosol] + PIP2 [plasma membrane] -> PIP3 [plasma membrane] + ADP [cytosol]
Catalysed by: PI3K bound to EPOR [plasma membrane], 1-phosphatidylinositol-4,5-bisphosphate 3-kinase activity (active unit: PI3K alpha, gamma) (EC 2.7.1.153)
Where:
  PIP2 = 1-phosphatidyl-1D-myo-inositol 4,5-bisphosphate(5-)
  PIP3 = 1-phosphatidyl-1D-myo-inositol 3,4,5-trisphosphate(7-)
  PI3K bound to EPOR = any of EPO:p-8Y-EPOR:p-12Y-JAK2:LYN:IRS2:p-Y-GAB1:PI3K, EPO:p-8Y-EPOR:p-12Y-JAK2:LYN:p-Y-IRS2:PI3K, EPO:p-8Y-EPOR:p-12Y-JAK2:LYN:IRS2:PI3K
  EPO:p-8Y-EPOR:p-12Y-JAK2:LYN:IRS2:PI3K = complex of EPO:p-8Y-EPOR:p-12Y-JAK2:LYN:IRS2, PI3K alpha, gamma
PMID: 11598010, 12506011, 15149544

Participating genes (12): Epo, Epor, Gab1, Irs2, Jak2, Lyn, Pik3ca, Pik3cb, Pik3cd, Pik3cg, Pik3r1, Pik3r5